L-phenylalanine degradation in Zooshikella ganghwensis

Class: Amino-acid degradation. Proteins placed by automatic annotation (unreviewed entries).

Sub-pathway: acetoacetate and fumarate from L-phenylalanine
Step 1 of 6: phenylalanine 4-monooxygenase (EC 1.14.16.1). Genes: B9G39_08055 (A0A4P9VLY9)
  (6R)-L-erythro-5,6,7,8-tetrahydrobiopterin + L-phenylalanine + O2 = (4aS,6R)-4a-hydroxy-L-erythro-5,6,7,8-tetrahydrobiopterin + L-tyrosine [RHEA:20273]
